Bacterial secretion system - Methylobacterium oryzae
KEGG pathway mor03070
Organism: Methylobacterium oryzae (Prokaryotes > Bacteria > Alphaproteobacteria > Methylobacterium)
The steps and any description are KEGG's general ones. This genome's genes are matched to them by orthology.
Class: Environmental Information Processing > Membrane transport

## Genes
- MOC_6007: TolC family type I secretion outer membrane protein [K12340]
- MOC_1503: HlyD family type I secretion adaptor protein [K11003]
- hlyB (MOC_1502): Type I protein secretion ATP-binding protein HlyB [K11004]
- MOC_2695: Protein-export membrane protein SecD [K12257]
- MOC_2696: Protein-export membrane protein SecF [K03074]
- secE (MOC_4391): Preprotein translocase subunit SecE [K03073]
- secG (MOC_3486): Preprotein translocase subunit SecG [K03075]
- secY (MOC_2611): Preprotein translocase subunit SecY [K03076]
- yajC (MOC_2694): preprotein translocase, YajC subunit [K03210]
- yidC (MOC_4016): Inner membrane protein translocase component YidC [K03217]
- secA (MOC_0916): Preprotein translocase subunit SecA [K03070; EC 7.4.2.8]
- ftsY (MOC_5906): signal recognition particle-docking protein FtsY [K03110]
- secB (MOC_4236): Preprotein translocase subunit SecB [K03071]
- ffh (MOC_4141): Signal recognition particle protein Ffh [K03106; EC 3.6.5.4]
- tatA (MOC_3129): Twin-arginine translocation protein TatA [K03116]
- tatB (MOC_3128): Twin-arginine translocation protein TatB [K03117]
- tatC (MOC_3127): Twin-arginine translocation protein TatC [K03118]
